Organism: Tautonia plasticadhaerens. Proteins placed by automatic annotation (unreviewed entries).

Sub-pathway: heme O from protoheme
Step 1 of 1: heme o synthase (EC 2.5.1.141). Genes: ctaB (ElP_19620, A0A518GZS0)
  heme b + (2E,6E)-farnesyl diphosphate + H2O = Fe(II)-heme o + diphosphate [RHEA:28070]

Pathway: heme O biosynthesis (porphyrin-containing compound metabolism) in Tautonia plasticadhaerens.
